5-phospho-alpha-D-ribose 1-diphosphate biosynthesis in Bifidobacterium simiarum

Class: Metabolic intermediate biosynthesis. Proteins placed by automatic annotation (unreviewed entries).

Sub-pathway: 5-phospho-alpha-D-ribose 1-diphosphate from D-ribose 5-phosphate (route I)
Step 1 of 1: ribose-phosphate diphosphokinase (EC 2.7.6.1). Genes: prs (CSQ87_05130, A0A2M9HF11), prs (CSQ87_01350, A0A2M9HHD3)
  D-ribose 5-phosphate + ATP = 5-phospho-alpha-D-ribose 1-diphosphate + AMP + H(+) [RHEA:15609]

Not placed at a step:
Member: phosphopentomutase (EC 5.4.2.7). Genes: deoB (CSQ87_09035, A0A2M9HCX0)
  alpha-D-ribose 1-phosphate = D-ribose 5-phosphate [RHEA:18793]
  2-deoxy-alpha-D-ribose 1-phosphate = 2-deoxy-D-ribose 5-phosphate [RHEA:27658]
